Pathway: Ubiquitin mediated proteolysis - Uncinocarpus reesii
KEGG pathway ure04120
Organism: Uncinocarpus reesii (Eukaryotes > Fungi > Ascomycetes > Eurotiomycetes)
The steps and any description are KEGG's general ones. This genome's genes are matched to them by orthology.
Class: Genetic Information Processing > Folding, sorting and degradation

Protein ubiquitination plays an important role in eukaryotic cellular processes. It mainly functions as a signal for 26S proteasome dependent protein degradation. The addition of ubiquitin to proteins being degraded is performed by a reaction cascade consisting of three enzymes, named E1 (ubiquitin activating enzyme), E2 (ubiquitin conjugating enzyme), and E3 (ubiquitin ligase). Each E3 has specificity to its substrate, or proteins to be targeted by ubiquitination. Many E3s are discovered in eukaryotes and they are classified into four types: HECT type, U-box type, single RING-finger type, and multi-subunit RING-finger type. Multi-subunit RING-finger E3s are exemplified by cullin-Rbx E3s and APC/C. They consist of a RING-finger-containing subunit (RBX1 or RBX2) that functions to bind E2s, a scaffold-like cullin molecule, adaptor proteins, and a target recognizing subunit that binds substrates.

Genes
* UREG_00590: ubiquitin [K08770]
* UREG_07465: ubiquitin [K02977]
* UREG_00365: ubiquitin-activating enzyme E1 1 [K03178; EC 6.2.1.45]
* UREG_04385: hypothetical protein [K10684; EC 6.2.1.45]
* UREG_04639: hypothetical protein [K10685; EC 6.2.1.45]
* UREG_01834: similar to NEDD8 activating enzyme [K10686; EC 6.2.1.64]
* UREG_05389: ubiquitin-conjugating enzyme E2-20 kDa [K06688; EC 2.3.2.23]
* UREG_00536: ubiquitin-conjugating enzyme E2-16 kDa [K06689; EC 2.3.2.23]
* UREG_02985: ubiquitin-conjugating enzyme E2 15 [K10575; EC 2.3.2.23]
* UREG_03793: ubiquitin-conjugating enzyme E2-18 kDa [K04555; EC 2.3.2.23]
* UREG_01130: ubiquitin-conjugating enzyme E2-23 kDa [K10576; EC 2.3.2.23]
* UREG_05560: ubiquitin-conjugating enzyme E2-18 kDa [K10577]
* UREG_04823: hypothetical protein [K10578; EC 2.3.2.23]
* UREG_02599: ubiquitin-conjugating enzyme E2 6 [K04554; EC 2.3.2.23]
* UREG_04261: hypothetical protein [K04649; EC 2.3.2.23]
* UREG_06104: NEDD8-conjugating enzyme Ubc12 [K10579; EC 2.3.2.34]
* UREG_04482: ubiquitin-conjugating enzyme E2 N [K10580; EC 2.3.2.23]
* UREG_03756: hypothetical protein [K02207; EC 2.3.2.23]
* UREG_05889: similar to ubiquitin conjugating enzyme E2 [K10583; EC 2.3.2.23]
* UREG_01831: hypothetical protein [K10688; EC 2.3.2.23, 2.3.2.25]
* UREG_01389: hypothetical protein [K10585; EC 2.3.2.23]
* UREG_06558: hypothetical protein [K10589; EC 2.3.2.26]
* UREG_01270: hypothetical protein [K10590; EC 2.3.2.26]
* UREG_05780: E3 ubiquitin--protein ligase pub1 [K10591; EC 2.3.2.26]
* UREG_05115: HECT protein [K10592; EC 2.3.2.26]
* UREG_01907: hypothetical protein [K10597; EC 2.3.2.27]
* UREG_02233: hypothetical protein [K09561; EC 2.3.2.27]
* UREG_04946: hypothetical protein [K10598; EC 5.2.1.8]
* UREG_04957: hypothetical protein [K10599; EC 2.3.2.27]
* UREG_03161: hypothetical protein [K04706; EC 2.3.2.-]
* UREG_01540: hypothetical protein [K10601; EC 2.3.2.27]
* UREG_04145: RING-box protein 1 [K03868; EC 2.3.2.32]
* UREG_04186: S-phase kinase-associated protein 1A [K03094]
* UREG_05266: hypothetical protein [K03362]
* UREG_07532: hypothetical protein [K03362]
* UREG_05403: cell division control protein 4 [K03361]
* UREG_06316: hypothetical protein [K03361]
* UREG_01453: hypothetical protein [K10259]
* UREG_06359: sulfur metabolite repression control protein [K10259]
* UREG_02046: hypothetical protein [K03360]
* UREG_04641: hypothetical protein [K03872]
* UREG_01074: hypothetical protein [K03869]
* UREG_05000: hypothetical protein [K10609]
* UREG_00164: hypothetical protein [K10610]
* UREG_02229: hypothetical protein [K10570]
* UREG_00991: hypothetical protein [K03349]
* UREG_07105: WD-repeat containing protein slp1 [K03363]
* UREG_07672: hypothetical protein [K03364]
* UREG_00544: hypothetical protein [K03348]
* UREG_00794: protein bimA [K03350]
* UREG_02843: hypothetical protein [K03351]
* UREG_00460: hypothetical protein [K03352]
* UREG_03951: hypothetical protein [K03353]
* UREG_03964: hypothetical protein [K03355]
* UREG_02850: hypothetical protein [K03357]
